Proteasomal Pup-dependent pathway in Kitasatospora aureofaciens

Class: Protein degradation. Proteins placed by automatic annotation (unreviewed entries).

Other members. Genes: prcB (HS99_0008280, A0A1E7N579), pafA (HS99_0008290, A0A1E7N582), prcA (HS99_0008285, A0A1E7N583), pup (HS99_0008275, A0A1E7N593)
